Organism: Methanobrevibacter filiformis. Proteins placed by automatic annotation (unreviewed entries).

Other members. Genes: MBFIL_17070 (A0A165ZEX1)

Pathway: protein glycosylation (protein modification) in Methanobrevibacter filiformis.
